Carbohydrate-active enzymes of one genome, by CAZy family (locus or protein name [GenBank protein]).
Glycoside Hydrolases (GH) in 6 proteins; GlycosylTransferases (GT) in 27 proteins; Carbohydrate Esterases (CE) in 5 proteins; Carbohydrate-Binding Modules (CBM) in 3 proteins

GH32
  VKN78_11815 [WRL68468.1]
GH73
  VKN78_09445 [WRL68015.1]
GH77
  VKN78_01965 (MalQ) [WRL68866.1]
GH191
  VKN78_04110 [WRL69632.1]
GT1
  VKN78_09645 [WRL68055.1]
GT2
  VKN78_03925 [WRL69243.1]
  VKN78_11770 [WRL68459.1]
  VKN78_00660 [WRL68615.1]
  VKN78_09655 [WRL68057.1]
  VKN78_08910 [WRL67913.1]
  VKN78_08950 [WRL67921.1]
GT4
  VKN78_11760 [WRL68457.1]
GT4+CE4
  VKN78_11245 [WRL68358.1]
GT5
  VKN78_01990 [WRL68871.1]
GT9
  VKN78_03915 [WRL69241.1]
  VKN78_03920 [WRL69242.1]
  VKN78_03905 [WRL69239.1]
  VKN78_11740 [WRL68453.1]
  VKN78_01295 [WRL68741.1]
GT19
  VKN78_03435 (LpxB) [WRL69149.1]
GT28
  VKN78_05400 (MurG) [WRL69519.1]
GT30
  VKN78_09340 (TrmB) [WRL67994.1]
GT32
  VKN78_11780 [WRL68461.1]
GT35
  VKN78_01970 [WRL68867.1]
GT51
  VKN78_04000 [WRL69257.1]
  VKN78_03525 (PbpC) [WRL69167.1]
GT100
  VKN78_08920 [WRL67915.1]
GT104
  VKN78_02755 (EarP) [WRL69019.1]
GT119
  VKN78_06880 [WRL67555.1]
  VKN78_01065 (RodA) [WRL68695.1]
GT121
  VKN78_11795 [WRL68464.1]
CE4
  VKN78_11775 [WRL68460.1]
  VKN78_11765 [WRL68458.1]
CE9
  VKN78_00450 (NagA) [WRL68576.1]
CE11
  VKN78_03455 (LpxC) [WRL69153.1]
CBM48+GH13
  VKN78_02235 [WRL68919.1]
  VKN78_01975 (GlgB) [WRL68868.1]
CBM50+CBM50
  VKN78_04225 [WRL69300.1]

Name of this entry: Fusobacterium polymorphum NCTC 10562.